Organism: Sporolactobacillus nakayamae. Proteins placed by automatic annotation (unreviewed entries).

Sub-pathway: glycine from L-serine
Step 1 of 1: glycine hydroxymethyltransferase (EC 2.1.2.1). Genes: glyA (SAMN02982927_01047, A0A1I2QBE7)
  (6R)-5,10-methylene-5,6,7,8-tetrahydrofolate + glycine + H2O = (6S)-5,6,7,8-tetrahydrofolate + L-serine [RHEA:15481]

Pathway: glycine biosynthesis (amino-acid biosynthesis) in Sporolactobacillus nakayamae.
